# Ribosome - Deinococcus radiopugnans
KEGG pathway dsw03010
Organism: Deinococcus radiopugnans (Prokaryotes > Bacteria > Deinococcota > Deinococcus)
The steps and any description are KEGG's general ones. This genome's genes are matched to them by orthology.
Class: Genetic Information Processing > Translation

Genes
QR90_10885: 30S ribosomal protein S1 [K02945]
QR90_09205: 30S ribosomal protein S2 [K02967]
QR90_05480: 30S ribosomal protein S3 [K02982]
QR90_05605: 30S ribosomal protein S4 [K02986]
QR90_05535: 30S ribosomal protein S5 [K02988]
QR90_15370: 30S ribosomal protein S6 [K02990]
QR90_05425: 30S ribosomal protein S7 [K02992]
QR90_05520: 30S ribosomal protein S8 [K02994]
QR90_10700: 30S ribosomal protein S9 [K02996]
QR90_05445: 30S ribosomal protein S10 [K02946]
QR90_05600: 30S ribosomal protein S11 [K02948]
QR90_05420: 30S ribosomal protein S12 [K02950]
QR90_05595: 30S ribosomal protein S13 [K02952]
rpsN (QR90_05515): 30S ribosomal protein S14 [K02954]
QR90_12600: 30S ribosomal protein S15 [K02956]
QR90_01970: 30S ribosomal protein S16 [K02959]
QR90_05495: 30S ribosomal protein S17 [K02961]
QR90_15380: 30S ribosomal protein S18 [K02963]
QR90_05470: 30S ribosomal protein S19 [K02965]
QR90_01040: 50S ribosomal protein L1 [K02863]
rplB (QR90_05465): 50S ribosomal protein L2 [K02886]
QR90_05450: 50S ribosomal protein L3 [K02906]
QR90_05455: 50S ribosomal protein L4 [K02926]
QR90_05510: 50S ribosomal protein L5 [K02931]
QR90_05525: 50S ribosomal protein L6 [K02933]
QR90_01030: 50S ribosomal protein L7/L12 [K02935]
QR90_15385: 50S ribosomal protein L9 [K02939]
QR90_01035: 50S ribosomal protein L10 [K02864]
QR90_01045: 50S ribosomal protein L11 [K02867]
QR90_10695: 50S ribosomal protein L13 [K02871]
QR90_05500: 50S ribosomal protein L14 [K02874]
QR90_05545: 50S ribosomal protein L15 [K02876]
QR90_05485: 50S ribosomal protein L16 [K02878]
QR90_05615: 50S ribosomal protein L17 [K02879]
QR90_05530: 50S ribosomal protein L18 [K02881]
QR90_03235: 50S ribosomal protein L19 [K02884]
QR90_00665: 50S ribosomal protein L20 [K02887]
QR90_13195: 50S ribosomal protein L21 [K02888]
QR90_05475: 50S ribosomal protein L22 [K02890]
QR90_05460: 50S ribosomal protein L23 [K02892]
QR90_05505: 50S ribosomal protein L24 [K02895]
QR90_00050: 50S ribosomal protein L25 [K02897]
QR90_13200: 50S ribosomal protein L27 [K02899]
QR90_00335: 50S ribosomal protein L28 [K02902]
QR90_05490: 50S ribosomal protein L29 [K02904]
QR90_05540: 50S ribosomal protein L30 [K02907]
QR90_03825: 50S ribosomal protein L31 [K02909]
QR90_10610: 50S ribosomal protein L32 [K02911]
QR90_01060: 50S ribosomal protein L33 [K02913]
QR90_15560: 50S ribosomal protein L34 [K02914]
QR90_00660: 50S ribosomal protein L35 [K02916]
rpmJ (QR90_05590): 50S ribosomal protein L36 [K02919]
QR90_01810: 16S ribosomal RNA [K01977]
QR90_15255: 16S ribosomal RNA [K01977]
QR90_03930: 16S ribosomal RNA [K01977]
QR90_00350: 23S ribosomal RNA [K01980]
QR90_15950: 23S ribosomal RNA [K01980]
QR90_00355: 5S ribosomal RNA [K01985]
QR90_15945: 5S ribosomal RNA [K01985]
